L-glutamate biosynthesis via GLT pathway in Lingula anatina

Class: Amino-acid biosynthesis. Proteins placed by automatic annotation (unreviewed entries).

Sub-pathway: L-glutamate from 2-oxoglutarate and L-glutamine (NAD(+) route)
Step 1 of 1: glutamate synthase (NADH) (EC 1.4.1.14). Genes: LOC106153998 (A0A1S3HCA5)
  2 L-glutamate + NAD(+) = L-glutamine + 2-oxoglutarate + NADH + H(+) [RHEA:13753]
